Target: Rps19
Organism: Rattus norvegicus (translated from human by orthology)
Evidence: text mining, prediction, high-throughput screens or automatic expansion of pathway diagrams; not curated as such by hand
Identifier: P17074
Protein name: Small ribosomal subunit protein eS19

Text-mined or predicted regulation:
- E2f4 regulates transcription of Rps19 [HTRIdb, PAZAR, DoRothEA confidence D; PMID 17531812]
- Transcription factors without a cited paper, each regulates transcription of Rps19: A0A8I5ZMQ8, A6KC47, Foxp1, Hnf4a, Spi1, Tfap2c [PAZAR, DoRothEA confidence D]; A6HJD2, A6HTZ6, Egr1, Nr3c1 [ENCODE-proximal]; A6JMJ5 [ENCODE-proximal, ReMap, DoRothEA confidence D]; Elf5, Six5, Smad5, Zbtb16, Zfx [ReMap, DoRothEA confidence D]; Elk1 [HOCOMOCO, ReMap, DoRothEA confidence C]; Ets1 [ENCODE-proximal, PAZAR, DoRothEA confidence D]; Tp53 [PAZAR, ReMap, DoRothEA confidence B]